UDP-alpha-D-glucuronate biosynthesis in Populus trichocarpa

Class: Nucleotide-sugar biosynthesis. Proteins placed by automatic annotation (unreviewed entries).

Sub-pathway: UDP-alpha-D-glucuronate from UDP-alpha-D-glucose
Step 1 of 1: UDP-glucose 6-dehydrogenase (EC 1.1.1.22). Genes: POPTR_004G118600 (B9H0I7), POPTR_008G094300 (B9HID3), POPTR_010G159800 (B9HXK6), POPTR_017G092000 (A0A2K1X5H2)
  UDP-alpha-D-glucose + 2 NAD(+) + H2O = UDP-alpha-D-glucuronate + 2 NADH + 3 H(+) [RHEA:23596]
